A KEGG organism pathway
Organism: Actinomadura madurae (Prokaryotes > Bacteria > Actinomycetota > Actinomadura)
Derived from the reference map by orthology, which does not show that the pathway is active here.

Genes
* arc (LUW76_03665): proteasome ATPase [K13527]
* prcA (LUW76_03640): proteasome subunit alpha [K03432; EC 3.4.25.1]
* prcB (LUW76_03645): proteasome subunit beta [K03433; EC 3.4.25.1]
* prcB (LUW76_04195): proteasome subunit beta [K03433; EC 3.4.25.1]

The pathway described above: Proteasome - Actinomadura madurae
KEGG pathway amaz03050
Class: Genetic Information Processing > Folding, sorting and degradation

The proteasome is a protein-destroying apparatus involved in many essential cellular functions, such as regulation of cell cycle, cell differentiation, signal transduction pathways, antigen processing for appropriate immune responses, stress signaling, inflammatory responses, and apoptosis. It is capable of degrading a variety of cellular proteins in a rapid and timely fashion and most substrate proteins are modified by ubiquitin before their degradation by the proteasome. The proteasome is a large protein complex consisting of a proteolytic core called the 20S particle and ancillary factors that regulate its activity in various ways. The most common form is the 26S proteasome containing one 20S core particle and two 19S regulatory particles that enable the proteasome to degrade ubiquitinated proteins by an ATP-dependent mechanism. Another form is the immunoproteasome containing two 11S regulatory particles, PA28 alpha and PA28 beta, which are induced by interferon gamma under the conditions of intensified immune response. Other regulatory particles include PA28 gamma and PA200. Although PA28 gamma also belongs to a family of activators of the 20S proteasome, it is localized within the nucleus and forms a homoheptamer. PA28 gamma has been implicated in the regulation of cell cycle progression and apoptosis. PA200 has been identified as a large nuclear protein that stimulates proteasomal hydrolysis of peptides.
